Lipoprotein biosynthesis (signal peptide cleavage) in Leptospira santarosai str. MOR084

Class: Protein modification. Proteins placed by automatic annotation (unreviewed entries).

Other members. Genes: lspA (LEP1GSC179_2420, A0A0E2BG24)
